Organism: Oropetium thomaeum
Source: MapMan bin assignment (PLAZA 5.0)

Galacturonokinase (1):
Ot_Chr6_g01632

MapMan bin: Carbohydrate metabolism > nucleotide sugar biosynthesis > UDP-D-galacturonic acid biosynthesis > salvage biosynthesis
Identifier: 3.13.4.2
Parent bin: Carbohydrate metabolism > nucleotide sugar biosynthesis > UDP-D-galacturonic acid biosynthesis
Child terms with annotated genes: Carbohydrate metabolism > nucleotide sugar biosynthesis > UDP-D-galacturonic acid biosynthesis > salvage biosynthesis > galacturonokinase (1)
